Photosynthesis > photophosphorylation > photosystem II > assembly > psbJ/psbN-translation activator (LPE1)
Miscanthus sinensis, MapMan bin assignment (PLAZA 5.0)

Identifier: 1.1.1.3.20
Parent bin: Photosynthesis > photophosphorylation > photosystem II > assembly

Genes assigned to this bin (2):
- Misin19G240100
- MisinT432500
